L-proline degradation into L-glutamate in Caulobacter vibrioides CB15

Class: Amino-acid degradation. Proteins placed by automatic annotation (unreviewed entries).

Sub-pathway: L-glutamate from L-proline
Step 2 of 2: L-glutamate gamma-semialdehyde dehydrogenase (EC 1.2.1.88); proline dehydrogenase (EC 1.5.5.2). Genes: CC_0804 (Q9AA07)
  L-glutamate 5-semialdehyde + NAD(+) + H2O = L-glutamate + NADH + 2 H(+) [RHEA:30235]
  L-proline + a quinone = (S)-1-pyrroline-5-carboxylate + a quinol + H(+) [RHEA:23784]
